2-deoxy-D-ribose 1-phosphate degradation in Pseudogracilibacillus auburnensis

Class: Carbohydrate degradation. Proteins placed by automatic annotation (unreviewed entries).

Sub-pathway: D-glyceraldehyde 3-phosphate and acetaldehyde from 2-deoxy-alpha-D-ribose 1-phosphate
Step 2 of 2: deoxyribose-phosphate aldolase (EC 4.1.2.4). Genes: deoC (DFR56_11015, A0A2V3VV29)
  2-deoxy-D-ribose 5-phosphate = D-glyceraldehyde 3-phosphate + acetaldehyde [RHEA:12821]
